Aliivibrio_finisterrensis_MAG_02_testmultiplegenomes (TheMEMOLab/SalmonMicrobialGenomeAtlas_SMGA): Nitrogen metabolism
Organism: Aliivibrio finisterrensis
6 reactions and 6 genes.
The model file names no subsystems; reactions are grouped by the subsystem or pathway that their identifiers have in BiGG, VMH, KEGG or MetaCyc, so a group may be only a fragment of its pathway.

- H+ + Bicarbonate <=> H2O + CO2 in the cytosol. carbonate hydro lyase carbon dioxide forming (EC 4.2.1.1), encoded by Aliivibrio_finisterrensis_MAG_02__testmultiplegenomes.RAST.CDS.4727 or Aliivibrio_finisterrensis_MAG_02__testmultiplegenomes.RAST.CDS.176.
- H2O + Ammonium + NAD+ <=> 2 H+ + NADH + hdxlamn in the cytosol. ammonia NAD plus oxidoreductase (EC 1.7.1.10, 1.7.99.1), encoded by Aliivibrio_finisterrensis_MAG_02__testmultiplegenomes.RAST.CDS.3855.
- 2 H2O + Ammonium + 6 Ferricytochrome c-553 <=> 8 H+ + Nitrite + 6 Ferrocytochrome c-553 in the cytosol. ammonia ferricytochrome c oxidoreductase (EC 1.7.2.2), encoded by Aliivibrio_finisterrensis_MAG_02__testmultiplegenomes.RAST.CDS.3475.
- 5 H+ + 3 NADH + Nitrite => 2 H2O + Ammonium + 3 NAD+ in the cytosol. NIRBD RXNc (EC 1.6.6.-, 1.7.1.15, 1.7.1.4), encoded by Aliivibrio_finisterrensis_MAG_02__testmultiplegenomes.RAST.CDS.4012 and Aliivibrio_finisterrensis_MAG_02__testmultiplegenomes.RAST.CDS.4011.
- 5 H+ + 3 NADPH + Nitrite => 2 H2O + Ammonium + 3 NADP+ in the cytosol. Nitrite reductase NADPH (EC 1.7.1.4), encoded by Aliivibrio_finisterrensis_MAG_02__testmultiplegenomes.RAST.CDS.4012 or Aliivibrio_finisterrensis_MAG_02__testmultiplegenomes.RAST.CDS.4011.
- 2 H+ + cbmt => CO2 + Ammonium in the cytosol. carbamate hydro lyase (EC 3.5.1.110, 4.2.1.104), encoded by unknown gene.

Genes: Aliivibrio_finisterrensis_MAG_02__testmultiplegenomes.RAST.CDS.4727, Aliivibrio_finisterrensis_MAG_02__testmultiplegenomes.RAST.CDS.176, Aliivibrio_finisterrensis_MAG_02__testmultiplegenomes.RAST.CDS.3855, Aliivibrio_finisterrensis_MAG_02__testmultiplegenomes.RAST.CDS.4012, Aliivibrio_finisterrensis_MAG_02__testmultiplegenomes.RAST.CDS.4011, Aliivibrio_finisterrensis_MAG_02__testmultiplegenomes.RAST.CDS.3475